Organism: Brachypodium distachyon
Source: MapMan bin assignment (PLAZA 5.0)

Genes assigned to this bin (3):
- LOC100827698 (40S ribosomal protein S25-2)
- LOC100829243 (40S ribosomal protein S25-2)
- LOC100833253 (40S ribosomal protein S25-2)

MapMan bin: Protein biosynthesis > ribosome biogenesis > small ribosomal subunit (SSU) > SSU proteome > component RPS25
Identifier: 17.1.3.1.26
Parent bin: Protein biosynthesis > ribosome biogenesis > small ribosomal subunit (SSU) > SSU proteome
